Exopolysaccharide biosynthesis - Oscillatoria nigro-viridis
KEGG pathway oni00543
Organism: Oscillatoria nigro-viridis (Prokaryotes > Bacteria > Cyanobacteriota > Phormidium)
Derived from the reference map by orthology, which does not show that the pathway is active here.
Class: Metabolism > Glycan biosynthesis and metabolism

Genes:
Osc7112_5046: glycosyl transferase group 1 [K03208]
Osc7112_3739: hypothetical protein [K03818; EC 2.3.1.-]
Osc7112_2373: glycosyl transferase family 4 [K02851; EC 2.7.8.33, 2.7.8.35]
Osc7112_3952: membrane bound O-acyl transferase MBOAT family protein [K19294]
Osc7112_4128: membrane bound O-acyl transferase MBOAT family protein [K19294]
Osc7112_4438: transferase hexapeptide repeat containing protein [K00640; EC 2.3.1.30]
Osc7112_4440: serine O-acetyltransferase [K00640; EC 2.3.1.30]
Osc7112_4661: serine O-acetyltransferase [K00640; EC 2.3.1.30]
Osc7112_5396: serine O-acetyltransferase [K00640; EC 2.3.1.30]
Osc7112_5543: acyltransferase 3 [K13663; EC 2.3.1.-]
